Phosphatidylglycerol biosynthesis in Heliomicrobium undosum

Class: Phospholipid metabolism. Proteins placed by automatic annotation (unreviewed entries).

Sub-pathway: phosphatidylglycerol from CDP-diacylglycerol
Step 1 of 2: CDP-diacylglycerol--glycerol-3-phosphate 1-phosphatidyltransferase (EC 2.7.8.5). Genes: pgsA (GTO91_02080, A0A845KYE8)
  a CDP-1,2-diacyl-sn-glycerol + sn-glycerol 3-phosphate = a 1,2-diacyl-sn-glycero-3-phospho-(1'-sn-glycero-3'-phosphate) + CMP + H(+) [RHEA:12593]
